Pathway: Sphingolipid metabolism - Paenibacillus vortex
KEGG pathway pvo00600
Organism: Paenibacillus vortex (Prokaryotes > Bacteria > Bacilli > Paenibacillus)
Derived from the reference map by orthology, which does not show that the pathway is active here.
Class: Metabolism > Lipid metabolism

Reactions:
- Digalactosylceramide => Galactosylceramide. Digalactosylceramide + H2O <=> Galactosylceramide + D-Galactose (R04019, EC 3.2.1.22). Catalysed by alpha-galactosidase: PVOR_08855; alpha-galactosidase: PVOR_23949, PVOR_24024, PVOR_24029.
- Sulfatide => Galactosylceramide. Sulfatide + H2O <=> Galactosylceramide + Sulfate (R04856, EC 3.1.6.1). Catalysed by arylsulfatase: PVOR_18444.
- Glucosylceramide => N-Acylsphingosine. Glucosylceramide + H2O <=> D-Glucose + N-Acylsphingosine (R01498, EC 3.2.1.45). Catalysed by glucosylceramidase: PVOR_03330, PVOR_19679.
- Lactosylceramide => Glucosylceramide. Lactosylceramide + H2O <=> Glucosylceramide + D-Galactose (R03355, EC 3.2.1.23). Catalysed by beta-galactosidase: PVOR_06130.
- Gangliotriaosylceramide-II3 sulfate => Lactosylceramide sulfate. Gangliotriaosylceramide-II3 sulfate + H2O <=> Lactosylceramide sulfate + N-Acetyl-D-galactosamine (R12963, EC 3.2.1.52). Catalysed by hexosaminidase: PVOR_03953, PVOR_11735.
- Globoside => alpha-D-Galactosyl-(1->4)-beta-D-galactosyl-(1->4)-beta-D-glucosyl-(1<->1)-ceramide. alpha-D-Galactosyl-(1->4)-beta-D-galactosyl-(1->4)-beta-D-glucosyl-(1<->1)-ceramide + N-Acetyl-D-galactosamine <=> Globoside + H2O (R04184, EC 3.2.1.52). Catalysed by hexosaminidase: PVOR_03953, PVOR_11735.
- alpha-D-Galactosyl-(1->4)-beta-D-galactosyl-(1->4)-beta-D-glucosyl-(1<->1)-ceramide => Lactosylceramide. alpha-D-Galactosyl-(1->4)-beta-D-galactosyl-(1->4)-beta-D-glucosyl-(1<->1)-ceramide + H2O <=> D-Galactose + Lactosylceramide (R03618, EC 3.2.1.22). Catalysed by alpha-galactosidase: PVOR_08855; alpha-galactosidase: PVOR_23949, PVOR_24024, PVOR_24029.
- N-Acetyl-D-galactosaminyl-(N-acetylneuraminyl)-D-galactosyl-D-glucosylceramide => GM3. N-Acetyl-D-galactosaminyl-(N-acetylneuraminyl)-D-galactosyl-D-glucosylceramide + H2O <=> GM3 + N-Acetyl-D-galactosamine (R04586, EC 3.2.1.52). Catalysed by hexosaminidase: PVOR_03953, PVOR_11735.
- GA2 => Lactosylceramide. GA2 + H2O <=> Lactosylceramide + N-Acetyl-D-galactosamine (R03492, EC 3.2.1.52). Catalysed by hexosaminidase: PVOR_03953, PVOR_11735.
- D-Glucosylsphingosine => Sphingosine. D-Glucosylsphingosine + H2O <=> D-Glucose + Sphingosine (R13178, EC 3.2.1.45). Catalysed by glucosylceramidase: PVOR_03330, PVOR_19679.
